AMP biosynthesis via de novo pathway in Penicillium italicum

Class: Purine metabolism. Proteins placed by automatic annotation (unreviewed entries).

Sub-pathway: AMP from IMP
Step 1 of 2: adenylosuccinate synthase (EC 6.3.4.4). Genes: PITC_097420 (A0A0A2L4I3)
  IMP + L-aspartate + GTP = N(6)-(1,2-dicarboxyethyl)-AMP + GDP + phosphate + 2 H(+) [RHEA:15753]
Step 2 of 2: adenylosuccinate lyase (EC 4.3.2.2). Genes: PITC_016310 (A0A0A2LB65)
  N(6)-(1,2-dicarboxyethyl)-AMP = fumarate + AMP [RHEA:16853]
  (2S)-2-[5-amino-1-(5-phospho-beta-D-ribosyl)imidazole-4-carboxamido]succinate = 5-amino-1-(5-phospho-beta-D-ribosyl)imidazole-4-carboxamide + fumarate [RHEA:23920]
